GDP-glucose biosynthesis

Organism: Zea mays P39
Source: MaizeGDB_E2P2_P39 E2P2 pathway table (computationally predicted pathway/genome database)

Identifier: PWY-5661
Pathway class: GDP-sugar Biosynthesis
Evidence in the reference record: experimental
References: PMID 13876631

Summary (from the reference record of this pathway):
About 50 different nucleoside diphosphate sugars have been isolated, and many of these have been shown to be intermediates in the biosynthesis of various types of complex carbohydrates [PMID 11082198]. These substances and the enzymes involved in their synthesis, i.e., the nueleoside diphosphate sugar pyrophosphorylases, have been found in many organisms, including microorganisms, plants and animals [PMID 6034677, 4880218, 4891956]. The biological synthesis of GDP-α-D-glucose was first described in 1961 in bovine mammary gland [PMID 13876631]. The authors found that it was synthesized from GTP and α-D-glucose 1-phosphate by the enzyme glucose-1-phosphate guanylyltransferase, which they partially purified. A similar enzyme was partially purified from human mast cell tumors [PMID 6034677]. That enzyme also had GDP-D-mannose pyrophosphorylase activity. Surprisingly, no further work has focused on this enzyme since the 1967 publication. A dimeric GDP-D-mannose pyrophosphorylase (EC 2.7.7.13) has been purified from pig liver, and was shown to have higher activity with GDP-α-D-glucose (assayed in the reverse direction) than with GDP-α-D-mannose [PMID 7688733]. The purified small subunit from that enzyme was able to catalyze the GDP-D-mannose pyrophosphorylase activity on its own, but had no activity with α-D-glucose 1-phosphate, prompting the authors to suggest that the (uncharacterized) large subunit may be responsible for the GDP-D-glucose pyrophosphorylase activity. This hypothesis has not been tested yet [PMID 11082198].

Reaction steps:
1. D-glucopyranose + ATP => D-glucopyranose 6-phosphate + ADP + H+ (EC 2.7.1.1, 2.7.1.2; GLUCOKIN-RXN)
   enzyme: hexokinase, encoded by Zm00040ab081810, Zm00040ab120230, Zm00040ab128900, Zm00040ab151490, Zm00040ab163910, Zm00040ab164850, Zm00040ab301820, Zm00040ab303490, Zm00040ab312560, Zm00040ab376870, Zm00040ab386880, Zm00040ab407170, Zm00040ab454700
2. D-glucopyranose 6-phosphate <=> α-D-glucopyranose 1-phosphate (EC 5.4.2.2; PHOSPHOGLUCMUT-RXN)
   enzyme: phosphoglucomutase (alpha-D-glucose-1,6-bisphosphate-dependent), encoded by Zm00040ab039610, Zm00040ab058320, Zm00040ab170240, Zm00040ab230900, Zm00040ab292300, Zm00040ab292340, Zm00040ab326030, Zm00040ab329020, Zm00040ab349330
3. H+ + α-D-glucopyranose 1-phosphate + GTP => GDP-α-D-glucose + diphosphate (EC 2.7.7.34; 2.7.7.34-RXN)
   no enzyme is linked to this step in the database

Genes (22): Zm00040ab081810, Zm00040ab120230, Zm00040ab128900, Zm00040ab151490, Zm00040ab163910, Zm00040ab164850, Zm00040ab301820, Zm00040ab303490, Zm00040ab312560, Zm00040ab376870, Zm00040ab386880, Zm00040ab407170, Zm00040ab454700, Zm00040ab039610, Zm00040ab058320, Zm00040ab170240, Zm00040ab230900, Zm00040ab292300, Zm00040ab292340, Zm00040ab326030, Zm00040ab329020, Zm00040ab349330
